Isopentenyl diphosphate biosynthesis via DXP pathway in Desulfurobacterium thermolithotrophum DSM 11699

Class: Isoprenoid biosynthesis. Proteins placed by automatic annotation (unreviewed entries).

Sub-pathway: isopentenyl diphosphate from 1-deoxy-D-xylulose 5-phosphate
Step 1 of 6: 1-deoxy-D-xylulose-5-phosphate reductoisomerase (EC 1.1.1.267). Genes: dxr (Dester_0299, F0S1V0)
  2-C-methyl-D-erythritol 4-phosphate + NADP(+) = 1-deoxy-D-xylulose 5-phosphate + NADPH + H(+) [RHEA:13717]
Step 2 of 6: 2-C-methyl-D-erythritol 4-phosphate cytidylyltransferase (EC 2.7.7.60). Genes: ispD (Dester_0701, F0S3C6)
  2-C-methyl-D-erythritol 4-phosphate + CTP + H(+) = 4-CDP-2-C-methyl-D-erythritol + diphosphate [RHEA:13429]
Step 3 of 6: 4-(cytidine 5'-diphospho)-2-C-methyl-D-erythritol kinase (EC 2.7.1.148). Genes: ispE (Dester_1440, F0S1Y9)
  4-CDP-2-C-methyl-D-erythritol + ATP = 4-CDP-2-C-methyl-D-erythritol 2-phosphate + ADP + H(+) [RHEA:18437]
Step 4 of 6: 2-C-methyl-D-erythritol 2,4-cyclodiphosphate synthase (EC 4.6.1.12). Genes: ispF (Dester_0565, F0S2Z4)
  4-CDP-2-C-methyl-D-erythritol 2-phosphate = 2-C-methyl-D-erythritol 2,4-cyclic diphosphate + CMP [RHEA:23864]
Step 5 of 6: (E)-4-hydroxy-3-methylbut-2-enyl-diphosphate synthase (flavodoxin) (EC 1.17.7.3). Genes: ispG (Dester_1119, F0S077)
  (2E)-4-hydroxy-3-methylbut-2-enyl diphosphate + oxidized [flavodoxin] + H2O + 2 H(+) = 2-C-methyl-D-erythritol 2,4-cyclic diphosphate + reduced [flavodoxin] [RHEA:43604]
Step 6 of 6: 4-hydroxy-3-methylbut-2-enyl diphosphate reductase (EC 1.17.7.4). Genes: ispH (Dester_0033, F0S0G5)
  isopentenyl diphosphate + 2 oxidized [2Fe-2S]-[ferredoxin] + H2O = (2E)-4-hydroxy-3-methylbut-2-enyl diphosphate + 2 reduced [2Fe-2S]-[ferredoxin] + 2 H(+) [RHEA:24488]
  dimethylallyl diphosphate + 2 oxidized [2Fe-2S]-[ferredoxin] + H2O = (2E)-4-hydroxy-3-methylbut-2-enyl diphosphate + 2 reduced [2Fe-2S]-[ferredoxin] + 2 H(+) [RHEA:24825]
